Pathway: Non-homologous end-joining - Rhincodon typus (whale shark)
KEGG pathway rtp03450
Organism: Rhincodon typus (whale shark) (Eukaryotes > Animals > other Vertebrates > Cartilaginous fishes)
Genes are placed on KEGG's reference pathway by orthology. The organism may not use every step.
Class: Genetic Information Processing > Replication and repair

[Genes]
  dntt (109913711): DNA nucleotidylexotransferase [K00977; EC 2.7.7.31]
  polm (109929373): DNA-directed DNA/RNA polymerase mu isoform X1 [K00977; EC 2.7.7.31]
  poll (109923288): DNA polymerase lambda [K03512; EC 2.7.7.7, 4.2.99.-]
  prkdc (109915842): DNA-dependent protein kinase catalytic subunit [K06642; EC 2.7.11.1]
  lig4 (109916029): DNA ligase 4 [K10777; EC 6.5.1.1]
  109922609: double-strand break repair protein MRE11-like [K10865]
  rad50 (109927708): DNA repair protein RAD50 [K10866; EC 3.6.-.-]
  xrcc6 (109920701): X-ray repair cross-complementing protein 6 [K10884]
  xrcc4 (109916477): DNA-repair protein XRCC4 [K10886]
  dclre1c (109921344): protein artemis [K10887; EC 3.1.-.-]
  nhej1 (109911427): non-homologous end-joining factor 1 [K10980]
